Phenylalanine metabolism in Gordonibacter massiliensis (ex Traore et al. 2017)
Subsystem of 1841863.17 (emmamglass/ProbioticsAndWomensHealth), a genome-scale metabolic model of Gordonibacter massiliensis (ex Traore et al. 2017). It holds 14 reactions and 32 genes.
The model file names no subsystems; reactions are grouped by the subsystem or pathway that their identifiers have in BiGG, VMH, KEGG or MetaCyc, so a group may be only a fragment of its pathway.
Gene identifiers with a prefix, such as twi:Thewi_0323, appear to be sequence matches in KEGG and can belong to other species.

1. Phenylpropanoate:NAD+ delta2-oxidoreductase, EC 1.3.1.31
   (E)-Cinnamate + NADH + H+ <=> Phenylpropanoate + NAD  (cytosol)
   Genes: twi:Thewi_0323

2. 3-phenylpropanoate,NADH:oxygen oxidoreductase (2,3-hydroxylating), EC 1.14.12.19
   NADH + O2 + H+ + Phenylpropanoate => cis-3-(3-carboxyethyl)-3,5-cyclohexadiene-1,2-diol + NAD  (cytosol)
   Genes: tro:trd_A0838

3. Phenylalanine Transaminase, EC 2.6.1.1, 2.6.1.5, 2.6.1.57
   L-Glutamate + Phenylpyruvate <=> 2-Oxoglutarate + L-Phenylalanine  (cytosol)
   Genes: gpa:GPA_31930 or thq:T2812B_07765 or ele:Elen_0186

4. 2-hydroxy-6-ketononotrienedioate hydrolase, EC 3.7.1.-, 3.7.1.14
   2-Hydroxy-6-ketononatrienedioate + H2O => Oxopent-4-enoate + H+ + Fumarate  (cytosol)
   Genes: rop:ROP_pROB02-01910

5. 2-Hydroxy-6-Oxonona-2,4-Diene-1,9-Dioate Succinylhydrolase, EC 3.7.1.-, 3.7.1.14
   2-Hydroxy-6-oxonona-2,4-diene-1,9-dioate + H2O => Succinate + H+ + Oxopent-4-enoate  (cytosol)
   Genes: rop:ROP_pROB02-01910

6. 2-phenylacetamide amidohydrolase, EC 3.5.1.4
   2-Phenylacetamide + H2O + H+ <=> NH3 + PACT  (cytosol)
   Genes: lagg:B0E33_10030 or vei:Veis_0353 or gpa:GPA_11950

7. Phenylacetate-Coa Ligase, EC 6.2.1.30
   PACT + ATP + CoA => Phenylacetyl-CoA + PPi + AMP + 2 H+  (cytosol)
   Genes: gpa:GPA_10380 or dba:Dbac_1405 or gpa:GPA_12220 or dalk:DSCA_28400 or ele:Elen_1585 or ele:Elen_1578 or dwd:DSCW_47150 or hmi:soil367_10315

8. phenylacetyl-CoA:quinone oxidoreductase, EC 1.17.5.1
   2 Chinone + H2O + Phenylacetyl-CoA <=> Phenylglyoxylyl-CoA + 2 Quinol  (cytosol)
   Genes: doe:DENOEST_1290 or azi:AzCIB_2844 or tcl:Tchl_0105 or tak:Tharo_0097 or azd:CDA09_15505 or azo:azo1947 or eba:ebA5395 or aoa:dqs_2101

9. phenylglyoxylyl-CoA hydrolase, EC 3.1.2.25
   H2O + Phenylglyoxylyl-CoA => Benzoylformate + CoA + H+  (cytosol)
   Genes: doe:DENOEST_1290 or azi:AzCIB_2844 or tcl:Tchl_0105 or tak:Tharo_0097 or azd:CDA09_15505 or azo:azo1947 or eba:ebA5395 or aoa:dqs_2101

10. R09840, EC 3.1.2.-
   H2O + Phenylacetyl-CoA => 2-phenylacetate + CoA + H+  (cytosol)
   Genes: nod:FOH10_06810 or ova:OBV_00290 or ele:Elen_1299

11. 2,3-Dehydroadipyl-Coa Hydratase, EC 4.2.1.17
   (3S)-3-Hydroxyadipyl-CoA <=> 5-Carboxy-2-pentenoyl-CoA + H2O  (cytosol)
   Genes: abai:IMCC26256_1198 or dex:HWD60_13890

12. trans-Cinnamate,NADH:oxygen oxidoreductase (2,3-hydroxylating), EC 1.14.12.19
   NADH + O2 + H+ + (E)-Cinnamate => cis-3-(3-Carboxyethenyl)-3,5-cyclohexadiene-1,2-diol + NAD  (cytosol)
   Genes: tro:trd_A0838

13. Phenylethylalcohol:NAD+ oxidoreductase, EC 1.1.1.1, 1.1.1.90
   alpha-Tolualdehyde + NADH + H+ <=> 2-phenylethanol + NAD  (cytosol)
   Genes: gpa:GPA_04320

14. N-Benzoylglycine amidohydrolase, EC 3.5.1.32
   Hippurate + H2O <=> Glycine + Benzoate  (cytosol)
   Genes: ptx:ABW99_12505

Genes: twi:Thewi_0323, gpa:GPA_10380, dba:Dbac_1405, gpa:GPA_12220, dalk:DSCA_28400, ele:Elen_1585, ele:Elen_1578, dwd:DSCW_47150, hmi:soil367_10315, gpa:GPA_31930, thq:T2812B_07765, ele:Elen_0186, doe:DENOEST_1290, azi:AzCIB_2844, tcl:Tchl_0105, tak:Tharo_0097, azd:CDA09_15505, azo:azo1947, eba:ebA5395, aoa:dqs_2101, rop:ROP_pROB02-01910, nod:FOH10_06810, ova:OBV_00290, ele:Elen_1299, lagg:B0E33_10030, vei:Veis_0353, gpa:GPA_11950, abai:IMCC26256_1198, dex:HWD60_13890, tro:trd_A0838, gpa:GPA_04320, ptx:ABW99_12505